Organism: Dimargaris cristalligena. Proteins placed by automatic annotation (unreviewed entries).

Other members. Genes: BJ085DRAFT_15489 (A0A4P9ZPH9), BJ085DRAFT_38943 (A0A4P9ZRJ9)

Pathway: L-phenylalanine biosynthesis (amino-acid biosynthesis) in Dimargaris cristalligena.
